Riboflavin biosynthesis in Bipolaris oryzae ATCC 44560

Class: Cofactor biosynthesis. Proteins placed by automatic annotation (unreviewed entries).

Sub-pathway: 2-hydroxy-3-oxobutyl phosphate from D-ribulose 5-phosphate
Step 1 of 1: 3,4-dihydroxy-2-butanone-4-phosphate synthase (EC 4.1.99.12). Genes: COCMIDRAFT_6209 (W6Z3H2)
  D-ribulose 5-phosphate = (2S)-2-hydroxy-3-oxobutyl phosphate + formate + H(+) [RHEA:18457]

Sub-pathway: riboflavin from 2-hydroxy-3-oxobutyl phosphate and 5-amino-6-(D-ribitylamino)uracil
Step 1 of 2: 6,7-dimethyl-8-ribityllumazine synthase (EC 2.5.1.78). Genes: COCMIDRAFT_106870 (W6YUH4)
  (2S)-2-hydroxy-3-oxobutyl phosphate + 5-amino-6-(D-ribitylamino)uracil = 6,7-dimethyl-8-(1-D-ribityl)lumazine + phosphate + 2 H2O + H(+) [RHEA:26152]
